Carbohydrate-active enzymes of one genome, by CAZy family (locus or protein name [GenBank protein]).
Glycoside Hydrolases (GH) in 32 proteins; GlycosylTransferases (GT) in 47 proteins; Polysaccharide Lyases (PL) in 1 proteins; Carbohydrate Esterases (CE) in 4 proteins; Carbohydrate-Binding Modules (CBM) in 7 proteins

GH3
  ASB57_13070 [ALM83783.1]
  ASB57_13295 [ALM83822.1]
GH8
  ASB57_22780 [ALM85419.1]
GH13
  ASB57_05590 [ALM82504.1]
  ASB57_05615 [ALM82508.1]
GH15
  ASB57_21230 [ALM85161.1]
GH23
  ASB57_21760 [ALM85249.1]
  ASB57_18695 [ALM84735.1]
  ASB57_28330 [ALM86321.1]
GH23+CBM50+CBM50
  ASB57_19260 [ALM84828.1]
GH31
  ASB57_28805 [ALM86400.1]
GH73
  ASB57_09655 (FlgJ) [ALM83189.1]
GH77
  ASB57_05595 [ALM82505.1]
GH92
  ASB57_26745 [ALM86071.1]
GH102
  ASB57_21065 [ALM87145.1]
GH103
  ASB57_01840 [ALM81871.1]
  ASB57_10560 [ALM86891.1]
GH133
  ASB57_13135 [ALM83793.1]
GH148
  ASB57_22880 [ALM85435.1]
GH186
  ASB57_24415 (MdoD) [ALM85682.1]
  ASB57_21035 [ALM85126.1]
GHnc
  ASB57_01100 [ALM81747.1]
  ASB57_09170 [ALM83099.1]
  ASB57_24605 [ALM85715.1]
GHnc+GH13
  ASB57_05620 [ALM82509.1]
GT1
  ASB57_00320 [ALM81615.1]
GT2
  ASB57_22875 [ALM87188.1]
  ASB57_22870 [ALM85434.1]
  ASB57_10815 [ALM86897.1]
  ASB57_22795 [ALM85420.1]
  ASB57_02675 [ALM82016.1]
  ASB57_14575 [ALM84032.1]
  ASB57_19000 [ALM87095.1]
  ASB57_21040 [ALM85127.1]
  ASB57_28030 [ALM86279.1]
  ASB57_22055 [ALM87175.1]
  ASB57_29110 [ALM86453.1]
  ASB57_21960 [ALM85280.1]
  ASB57_14560 [ALM84029.1]
GT2+GT2
  ASB57_22030 [ALM87173.1]
GT4
  ASB57_21715 [ALM85241.1]
  ASB57_02680 [ALM82017.1]
  ASB57_23840 [ALM85588.1]
  ASB57_14470 [ALM84015.1]
  ASB57_29240 [ALM86476.1]
  ASB57_10295 [ALM83305.1]
  ASB57_02665 [ALM82015.1]
  ASB57_14570 [ALM84031.1]
  ASB57_14585 [ALM84034.1]
  ASB57_29100 [ALM87362.1]
GT4+GT4
  ASB57_29080 [ALM86449.1]
GT9
  ASB57_21930 [ALM85274.1]
  ASB57_02705 [ALM82021.1]
GT19
  ASB57_09410 [ALM83144.1]
GT20
  ASB57_13140 [ALM83794.1]
GT26
  ASB57_22830 [ALM85427.1]
GT28
  ASB57_28695 [ALM86380.1]
GT30
  ASB57_21925 [ALM85273.1]
GT35
  ASB57_24930 [ALM85765.1]
GT41+GT2+GT2
  ASB57_09800 [ALM83218.1]
GT51
  ASB57_20220 [ALM84988.1]
  ASB57_03530 [ALM86710.1]
GT73
  ASB57_02880 [ALM86695.1]
GT84+GH189+GH94
  ASB57_09985 [ALM83252.1]
GT104
  ASB57_14305 [ALM83989.1]
GT119
  ASB57_28690 [ALM86379.1]
  ASB57_20460 [ALM85029.1]
GT121
  ASB57_22065 [ALM85296.1]
  ASB57_19010 [ALM84782.1]
GTnc
  ASB57_14565 [ALM84030.1]
  ASB57_22885 [ALM85436.1]
PL1
  ASB57_29270 [ALM86481.1]
CE4
  ASB57_19835 [ALM84923.1]
  ASB57_30165 [ALM86626.1]
  ASB57_19820 [ALM84920.1]
CE11
  ASB57_28725 [ALM86386.1]
CBM48+GH13
  ASB57_15530 [ALM84196.1]
  ASB57_05610 [ALM86762.1]
  ASB57_05600 [ALM82506.1]
  ASB57_05605 [ALM82507.1]
CBM50
  ASB57_13165 [ALM86947.1]
  ASB57_05685 [ALM82519.1]

This is Bordetella sp. N.